A KEGG organism pathway
Organism: Saccharopolyspora erythraea (Prokaryotes > Bacteria > Actinomycetota > Saccharopolyspora)
The steps and any description are KEGG's general ones. This genome's genes are matched to them by orthology.

Reactions:
  Succinate + Quinone => Fumarate + Hydroquinone. Quinone + Succinate <=> Hydroquinone + Fumarate (R02164, EC 1.3.5.1). Catalysed by succinate dehydrogenase flavoprotein subunit: sdhA1 (SACE_1170), sdhA (SACE_6584); succinate dehydrogenase iron-sulfur subunit: sdhB1 (SACE_1171), sdhB (SACE_6585); succinate dehydrogenase cytochrome b subunit: sdhC (SACE_6582); succinate dehydrogenase membrane anchor subunit: SACE_6583.
  Ubiquinone + NADH + H+ => Ubiquinol + NAD+. Ubiquinone + NADH + H+ + 4 H+ <=> Ubiquinol + NAD+ + 4 H+ (R11945, EC 7.1.1.2). Catalysed by NADH-quinone oxidoreductase subunit A: nuoA (SACE_6902); NADH-quinone oxidoreductase subunit B: nuoB (SACE_6901); NADH-quinone oxidoreductase subunit C: nuoC (SACE_6900); NADH-quinone oxidoreductase subunit D: nuoD (SACE_6899); NADH-quinone oxidoreductase subunit E: nuoE (SACE_6898); NADH-quinone oxidoreductase subunit F: nuoF (SACE_6897); NADH-quinone oxidoreductase subunit G: nuoG (SACE_6896); NADH-quinone oxidoreductase subunit H: nuoH (SACE_6895); NADH-quinone oxidoreductase subunit I: nuoI (SACE_6894); NADH-quinone oxidoreductase subunit J: nuoJ (SACE_6893); NADH-quinone oxidoreductase subunit K: nuoK (SACE_6892); NADH-quinone oxidoreductase subunit L: nuoL (SACE_6891); NADH-quinone oxidoreductase subunit M: nuoM (SACE_6890); NADH-quinone oxidoreductase subunit N: nuoN (SACE_6889).

Other genes on the map:
  SACE_1119: NADH dehydrogenase [K03885; EC 1.6.5.9]
  SACE_2978: putative dehydrogenase, oxidoreductase FAD flavoprotein [K03885; EC 1.6.5.9]
  SACE_0853: NADH dehydrogenase [K03885; EC 1.6.5.9]
  SACE_1419: FAD-dependent pyridine nucleotide-disulphide oxidoreductase [K03885; EC 1.6.5.9]
  SACE_1686: probable ubiquinol-cytochrome c reductase iron-sulfur subunit [K03890; EC 7.1.1.8]
  qcrB (SACE_1687): cytochrome b, membrane protein [K03891; EC 7.1.1.8]
  qcrC (SACE_1685): cytochrome c mono-and diheme variants [K03889; EC 7.1.1.8]
  ctaB (SACE_1312): protoheme IX farnesyltransferase [K02257; EC 2.5.1.141]
  ctaB (SACE_2161): protoheme IX farnesyltransferase [K02257; EC 2.5.1.141]
  SACE_1679: integral membrane protein [K27109; EC 7.1.1.9]
  ctaE (SACE_1684): cytochrome c oxidase subunit III [K02276; EC 7.1.1.9]
  ctaE (SACE_4988): cytochrome c oxidase subunit III [K02276; EC 7.1.1.9]
  ctaD (SACE_1187): cytochrome c oxidase subunit I [K02274; EC 7.1.1.9]
  ctaD (SACE_7041): cytochrome c oxidase subunit I [K02274; EC 7.1.1.9]
  ctaC (SACE_1678): putative cytochrome c oxidase chain II [K02275; EC 7.1.1.9]
  ctaA (SACE_2168): cytochrome oxidase assembly protein [K02259; EC 1.17.99.9]
  cydA (SACE_2955): cytochrome d ubiquinol oxidase, subunit I [K00425; EC 7.1.1.7]
  SACE_0142: putative cytochrome ubiquinol oxidase subunit [K00425; EC 7.1.1.7]
  cydB (SACE_0143): cytochrome d ubiquinol oxidase subunit II [K00426; EC 7.1.1.7]
  cydB (SACE_2956): cytochrome d ubiquinol oxidase subunit II [K00426; EC 7.1.1.7]
  atpA (SACE_6282): ATP synthase alpha chain [K02111; EC 7.1.2.2, 7.2.2.1]
  atpD (SACE_6280): ATP synthase beta chain [K02112; EC 7.1.2.2, 7.2.2.1]
  atpG (SACE_6281): ATP synthase gamma chain [K02115]
  atpH (SACE_6283): ATP synthase delta chain [K02113]
  atpC (SACE_6279): ATP synthase epsilon chain [K02114]
  atpB (SACE_6286): ATP synthase A chain [K02108]
  atpB (SACE_5295): ATP synthase A chain [K02108]
  atpF (SACE_6284): ATP synthase B chain [K02109]
  atpE (SACE_6285): ATP synthase C chain [K02110]
  ppa (SACE_0391): putative inorganic pyrophosphatase [K01507; EC 3.6.1.1]
  ppk (SACE_6140): polyphosphate kinase [K00937; EC 2.7.4.1]
  pvdS1 (SACE_2439): RNA polymerase sigma factor, putative [K22468; EC 2.7.4.34]

This pathway is Oxidative phosphorylation - Saccharopolyspora erythraea.
KEGG pathway sen00190
Class: Metabolism > Energy metabolism

Modules complete in this genome:
  NADH:quinone oxidoreductase, prokaryotes (M00144)
  Succinate dehydrogenase, prokaryotes (M00149)
  Cytochrome bc1 complex respiratory unit (M00151)
  Cytochrome c oxidase, prokaryotes (M00155)
  F-type ATPase, prokaryotes and chloroplasts (M00157)
